# Human immunodeficiency virus 1 infection - Peromyscus maniculatus bairdii (prairie deer mouse)
KEGG pathway pmav05170
Organism: Peromyscus maniculatus bairdii (prairie deer mouse) (Eukaryotes > Animals > Mammals > Rodents)
Derived from the reference map by orthology, which does not show that the pathway is active here.
Only part of this genome's gene assignments is listed here.
Class: Human Diseases > Infectious disease: viral

Human immunodeficiency virus type 1 (HIV-1) , the causative agent of AIDS (acquired immunodeficiency syndrome), is a lentivirus belonging to the Retroviridae family. The primary cell surface receptor for HIV-1, the CD4 protein, and the co-receptor for HIV-1, either CCR5 or CXCR4, are found on macrophages and T lymphocytes. At the earliest step, sequential binding of virus envelope (Env) glycoprotein gp120 to CD4 and the co-receptor CCR5 or CXCR4 facilitates HIV-1 entry and has the potential to trigger critical signaling that may favor viral replication. At advanced stages of the disease, HIV-1 infection results in dramatic induction of T-cell (CD4+ T and CD8+ T cell) apoptosis both in infected and uninfected bystander T cells, a hallmark of HIV-1 pathogenesis. On the contrary, macrophages are resistant to the cytopathic effect of HIV-1 and produce virus for longer periods of time.

Interactions and regulation (reference wiring, genes placed by orthology)
- Cxcr4 activates Gnai3 group (Gnai3, Gnai1, Gnai2, 121821210 [GNAI]), Gnaq/Gna11 and Gnb1 group (Gnb1, Gnb5, Gng3, Gng4, Gng5, Gng7, Gng10, Gng11, Gng14, Gng12, Gngt1, Gngt2, 107400857 [GNG5]).
- Cxcr4 indirectly activates Tnf.
- Gnai3 group activates Pik3cb group (Pik3cb, Pik3ca, Pik3cd, Pik3r1, Pik3r2, Pik3r3).
- Pik3cb group activates Ptk2 and Hras/Kras/Nras.
- Pik3cb group activates Phosphatidylinositol-3,4,5-trisphosphate.
- Phosphatidylinositol-3,4,5-trisphosphate activates Akt1/Akt2/Akt3.
- Akt1/Akt2/Akt3 inhibits Bad by phosphorylation.
- Akt1/Akt2/Akt3 indirectly activates Mtor and Nfkb1/Rela.
- Mtor activates Rps6kb2/Rps6kb1 by phosphorylation.
- Nfkb1/Rela indirectly activates Fos/Jun.
- Ptk2 activates Ptk2b.
- Ptk2b binds Pxn and Crkl/Crk.
- Hras/Kras/Nras activates Raf1.
- Raf1 activates Map2k1/Map2k2 by phosphorylation.
- Map2k1/Map2k2 activates Mapk3/Mapk1 by phosphorylation.
- Gnaq/Gna11 activates Plcg1/Plcg2.
- Plcg1/Plcg2 activates D-myo-Inositol 1,4,5-trisphosphate and Diacylglycerol.
- Diacylglycerol indirectly activates Prkca/Prkcb/Prkcg.
- D-myo-Inositol 1,4,5-trisphosphate activates Itpr1/Itpr2.
- Tnf activates Tnfrsf1b.
- Tnfrsf1b indirectly inhibits Bcl2l1.
- Gnb1 group activates Rac1/Rac2/Rac3.
- Rac1/Rac2/Rac3 activates Pak1 group (Pak1, Pak2, Pak3, Pak4, Pak5, Pak6).
- Pak1 group activates Limk1/Limk2.
- Limk1/Limk2 activates Cfl2/Cfl1.
- Ccr5 activates Gnai3 group, Gnaq/Gna11 and Gnb1 group.
- Ccr5 indirectly activates Tnf.
- Calcium cation activates Calm3 group (Calm3, Calm1, Calm2, Calml4, 102911961 [CALM], 102913850 [CALM]) and Prkca/Prkcb/Prkcg.
- Calm3 group binds Ppp3cb group (Ppp3cb, Ppp3cc, Ppp3ca, Ppp3r1, Ppp3r2, 143274365 [PPP3R]).
- Ppp3cb group activates Nfatc1 group (Nfatc1, Nfatc2, Nfatc3, Nfatc4) by dephosphorylation.
- Tlr2 activates Myd88.
- Myd88 activates the complex of Irak1 + Irak4.
- The complex of Irak1 + Irak4 activates Traf6.
- Traf6 activates the complex of Map3k7 + Tab1 + Tab2.
- The complex of Map3k7 + Tab1 + Tab2 activates Chuk/Ikbkb/Ikbkg.
- The complex of Map3k7 + Tab1 + Tab2 indirectly activates Mapk3/Mapk1, Mapk12 group (Mapk12, Mapk11, Mapk13, Mapk14) and Mapk8/Mapk9/Mapk10.
- Mapk12 group activates Fos/Jun.
- Fos/Jun induces expression of Tnf.
- Nfkb1/Rela induces expression of Tnf.
- Tbk1 activates Irf3 by phosphorylation.
- Irf3 induces expression of Samhd1.
- The complex of Ripk1 + Tradd + Traf5 + Traf2 activates Chuk/Ikbkb/Ikbkg, Map2k3/Map2k6 and Map2k7.
- Map2k7 activates Mapk8/Mapk9/Mapk10 by phosphorylation.
- Mapk8/Mapk9/Mapk10 activates Fos/Jun.
- Map2k3/Map2k6 activates Mapk12 group by phosphorylation.
- The complex of Fadd + Tradd activates Casp8.
- Casp8 activates Casp3 and Bid.
- Bid activates Bax and Bak1.
- Bak1 activates 102918327 [CYC]/143273461 [CYC].
- 102918327 [CYC]/143273461 [CYC] activates Casp9.
- Casp9 activates Casp3.
- Bax activates 102918327 [CYC]/143273461 [CYC].
- Bad inhibits Bcl2.
- Bcl2 inhibits Bax and Bak1.
- The complex of Cul4a/Cul4b + Ddb1 + Dcaf1 group (Dcaf1, 102910350 [DCAF1], 102924357 [DCAF1], 143269686 [DCAF1], 143269687 [DCAF1], 143269688 [DCAF1]) indirectly activates Atm/Atr.
- Atm/Atr activates Chek1 by phosphorylation.
- Chek1 activates Wee1/Wee2 by phosphorylation.
- Chek1 inhibits Cdc25c by phosphorylation.
- Cdc25c activates Cdk1 by dephosphorylation.
- Wee1/Wee2 inhibits Cdk1 by phosphorylation.
- Cd3g/Cd247 indirectly inhibits Faslg.
- The complex of Tap1/Tap2 + Tapbp binds the complex of Pdia3 + Calr/102920093 [CALR].

Genes
- Pik3cb (102906892): phosphatidylinositol-4,5-bisphosphate 3-kinase catalytic subunit alpha/beta/delta [K00922; EC 2.7.1.153]
- Pik3ca (102918619): phosphatidylinositol-4,5-bisphosphate 3-kinase catalytic subunit alpha/beta/delta [K00922; EC 2.7.1.153]
- Pik3cd (102928290): phosphatidylinositol-4,5-bisphosphate 3-kinase catalytic subunit alpha/beta/delta [K00922; EC 2.7.1.153]
- Plcg1 (102913131): phosphatidylinositol phospholipase C, gamma-1 [K01116; EC 3.1.4.11]
- Cdk1 (102911775): (RefSeq) cyclin-dependent kinase 1 [K02087; EC 2.7.11.22, 2.7.11.23]
- Bad (102907851): Bcl-2-antagonist of cell death [K02158]
- Bax (102925506): apoptosis regulator BAX [K02159]
- Bcl2 (102924085): apoptosis regulator Bcl-2 [K02161]
- Calm3 (102902744): (RefSeq) calmodulin-3 [K02183]
- Calm1 (102911036): (RefSeq) calmodulin-1 [K02183]
- 102911961: calmodulin-like protein 3 [K02183]
- 102913850: uncharacterized protein LOC102913850 [K02183]
- Calm2 (102921473): (RefSeq) calmodulin-2 isoform X3 [K02183]
- Calml4 (102928178): (RefSeq) calmodulin-like protein 4 isoform X2 [K02183]
- Casp3 (102911528): caspase 3 [K02187; EC 3.4.22.56]
- Chek1 (102928359): (RefSeq) serine\/threonine-protein kinase Chk1 isoform X1 [K02216; EC 2.7.11.1]
- Fadd (102912751): FAS-associated death domain protein [K02373]
- Nfkb1 (102922508): nuclear factor NF-kappa-B p105 subunit [K02580]
- Pik3r1 (102905601): phosphoinositide-3-kinase regulatory subunit alpha/beta/delta [K02649]
- Pik3r2 (102908587): phosphoinositide-3-kinase regulatory subunit alpha/beta/delta [K02649]
- Pik3r3 (102926430): phosphoinositide-3-kinase regulatory subunit alpha/beta/delta [K02649]
- Prkca (102912068): (RefSeq) protein kinase C alpha type isoform X1 [K02677; EC 2.7.11.13]
- Hras (102905357): GTPase HRas [K02833]
- Ripk1 (102918287): (RefSeq) receptor-interacting serine\/threonine-protein kinase 1 [K02861; EC 2.7.11.1]
- Skp1 (102906558): (RefSeq) S-phase kinase-associated protein 1 [K03094]
- Tnf (102917922): tumor necrosis factor superfamily, member 2 [K03156]
- Tradd (102908801): tumor necrosis factor receptor type 1-associated DEATH domain protein [K03171]
- Traf2 (102924448): TNF receptor-associated factor 2 [K03173; EC 2.3.2.27]
- Traf6 (102907860): TNF receptor-associated factor 6 [K03175; EC 2.3.2.27]
- Cul1 (102914112): cullin 1 [K03347]
- Fbxw11 (102913394): (RefSeq) F-box\/WD repeat-containing protein 11 isoform X3 [K03362]
- Btrc (102923551): (RefSeq) F-box\/WD repeat-containing protein 1A isoform X13 [K03362]
- Rbx1 (102907015): E3 ubiquitin-protein ligase RBX1 [K03868; EC 2.3.2.32]
- Eloc (102917716): elongin-C [K03872]
- Elob (102913686): elongin-B [K03873]
- Ccr5 (102921074): (RefSeq) C-C chemokine receptor type 5 [K04180]
- Cxcr4 (102916770): (RefSeq) C-X-C chemokine receptor type 4 isoform X1 [K04189]
- Gng14 (102908025): guanine nucleotide-binding protein G(I)/G(S)/G(O) subunit gamma-12 [K04347]
- Gng12 (102925929): guanine nucleotide-binding protein G(I)/G(S)/G(O) subunit gamma-12 [K04347]
- Ppp3cb (102907145): serine/threonine-protein phosphatase 2B catalytic subunit [K04348; EC 3.1.3.16]
- Ppp3cc (102910588): serine/threonine-protein phosphatase 2B catalytic subunit [K04348; EC 3.1.3.16]
- Ppp3ca (102921678): serine/threonine-protein phosphatase 2B catalytic subunit [K04348; EC 3.1.3.16]
- Raf1 (102913391): (RefSeq) RAF proto-oncogene serine\/threonine-protein kinase [K04366; EC 2.7.11.1]
- Map2k1 (102908507): (RefSeq) dual specificity mitogen-activated protein kinase kinase 1 isoform X1 [K04368; EC 2.7.12.2]
- Map2k2 (102918665): (RefSeq) dual specificity mitogen-activated protein kinase kinase 2 isoform X2 [K04369; EC 2.7.12.2]
- Mapk3 (102904106): (RefSeq) mitogen-activated protein kinase 3 [K04371; EC 2.7.11.24]
- Mapk1 (102918009): (RefSeq) mitogen-activated protein kinase 1 [K04371; EC 2.7.11.24]
- Fos (102918285): proto-oncogene protein c-fos [K04379]
- Faslg (102910349): (RefSeq) tumor necrosis factor ligand superfamily member 6 isoform X1 [K04389]
- Rac1 (102918999): Ras-related C3 botulinum toxin substrate 1 [K04392]
- Casp8 (102922538): caspase 8 [K04398; EC 3.4.22.61]
- Casp9 (102906175): caspase 9 [K04399; EC 3.4.22.62]
- Tab1 (102928220): TAK1-binding protein 1 [K04403]
- Tab2 (102925398): TAK1-binding protein 2 [K04404]
- Pak1 (102907126): (RefSeq) serine\/threonine-protein kinase PAK 1 [K04409; EC 2.7.11.1]
- Pak2 (102927189): (RefSeq) serine\/threonine-protein kinase PAK 2 [K04410; EC 2.7.11.1]
- Map3k7 (102904529): (RefSeq) mitogen-activated protein kinase kinase kinase 7 isoform X2 [K04427; EC 2.7.11.25]
- Map2k7 (102914781): (RefSeq) dual specificity mitogen-activated protein kinase kinase 7 isoform X2 [K04431; EC 2.7.12.2]
- Map2k3 (102910626): (RefSeq) dual specificity mitogen-activated protein kinase kinase 3 [K04432; EC 2.7.12.2]
- Map2k6 (102908917): (RefSeq) dual specificity mitogen-activated protein kinase kinase 6 isoform X1 [K04433; EC 2.7.12.2]
- Crkl (102906003): C-crk adapter molecule crk [K04438]
- Crk (102910752): C-crk adapter molecule crk [K04438]
- Mapk8 (102908318): (RefSeq) mitogen-activated protein kinase 8 isoform X1 [K04440; EC 2.7.11.24]
- Mapk9 (102909110): (RefSeq) mitogen-activated protein kinase 9 isoform X1 [K04440; EC 2.7.11.24]
- Mapk10 (102917009): (RefSeq) mitogen-activated protein kinase 10 isoform X2 [K04440; EC 2.7.11.24]
- Mapk12 (102915965): (RefSeq) mitogen-activated protein kinase 12 [K04441; EC 2.7.11.24]
- Mapk11 (102916291): (RefSeq) mitogen-activated protein kinase 11 isoform X7 [K04441; EC 2.7.11.24]
- Mapk13 (102920948): (RefSeq) mitogen-activated protein kinase 13 [K04441; EC 2.7.11.24]
- Mapk14 (102921259): (RefSeq) mitogen-activated protein kinase 14 isoform X2 [K04441; EC 2.7.11.24]
- Nfatc1 (102927381): nuclear factor of activated T-cells, cytoplasmic 1 [K04446]
- Jun (102928375): transcription factor AP-1 [K04448]
- Akt1 (102913956): (RefSeq) RAC-alpha serine\/threonine-protein kinase [K04456; EC 2.7.11.1]
- Akt2 (102916483): (RefSeq) RAC-beta serine\/threonine-protein kinase isoform X1 [K04456; EC 2.7.11.1]
- Akt3 (102925608): (RefSeq) RAC-gamma serine\/threonine-protein kinase isoform X1 [K04456; EC 2.7.11.1]
- Chuk (102914771): (RefSeq) inhibitor of nuclear factor kappa-B kinase subunit alpha isoform X1 [K04467; EC 2.7.11.10]
- Gnb1 (102902852): guanine nucleotide-binding protein G(I)/G(S)/G(T) subunit beta-1 [K04536]
- Gnb5 (102914802): guanine nucleotide-binding protein subunit beta-5 [K04539]
- Gng3 (102905449): guanine nucleotide-binding protein G(I)/G(S)/G(O) subunit gamma-3 [K04540]
- Gng4 (102918277): guanine nucleotide-binding protein G(I)/G(S)/G(O) subunit gamma-4 [K04541]
- Gng5 (102913835): guanine nucleotide-binding protein G(I)/G(S)/G(O) subunit gamma-5 [K04542]
- 107400857: guanine nucleotide-binding protein G(I)/G(S)/G(O) subunit gamma-5 [K04542]
- Gng7 (102920097): guanine nucleotide-binding protein G(I)/G(S)/G(O) subunit gamma-7 [K04543]
- Gng10 (143271856): guanine nucleotide-binding protein G(I)/G(S)/G(O) subunit gamma-10 [K04545]
- Gng11 (102912616): guanine nucleotide-binding protein G(I)/G(S)/G(O) subunit gamma-11 [K04546]
- Gngt1 (102912925): guanine nucleotide-binding protein G(T) subunit gamma-T1 [K04548]
- Gngt2 (102906457): guanine nucleotide-binding protein G(I)/G(S)/G(O) subunit gamma-T2 [K04549]
- Bcl2l1 (102920737): (RefSeq) bcl-2-like protein 1 [K04570]
- Gnai3 (102914228): guanine nucleotide-binding protein G(i) subunit alpha [K04630]
- Gnai1 (102926351): guanine nucleotide-binding protein G(i) subunit alpha [K04630]
- Gnai2 (102928816): guanine nucleotide-binding protein G(i) subunit alpha [K04630]
- 121821210: guanine nucleotide-binding protein G(i) subunit alpha [K04630]
- Gnaq (102910077): guanine nucleotide-binding protein G(q) subunit alpha [K04634]
- Gna11 (143270227): guanine nucleotide-binding protein subunit alpha-11 [K04635]
- Rps6kb2 (102910356): (RefSeq) ribosomal protein S6 kinase beta-2 [K04688; EC 2.7.11.1]
- Rps6kb1 (102921049): (RefSeq) ribosomal protein S6 kinase beta-1 isoform X2 [K04688; EC 2.7.11.1]
- Bid (102915206): BH3 interacting domain death agonist [K04726]
- Atm (102914177): (RefSeq) serine-protein kinase ATM isoform X1 [K04728; EC 2.7.11.1]
- Myd88 (102920959): myeloid differentiation primary response protein MyD88 [K04729]
- Irak1 (102925638): (RefSeq) interleukin-1 receptor-associated kinase 1 isoform X1 [K04730; EC 2.7.11.1]
- Irak4 (102922961): (RefSeq) interleukin-1 receptor-associated kinase 4 [K04733; EC 2.7.11.1]
- Nfkbia (102928042): NF-kappa-B inhibitor alpha [K04734]
- Rela (102921752): transcription factor p65 [K04735]
- Itpr1 (102906226): inositol 1,4,5-triphosphate receptor type 1 [K04958]
- Itpr2 (102915286): inositol 1,4,5-triphosphate receptor type 2 [K04959]
- Tnfrsf1b (102928638): tumor necrosis factor receptor superfamily member 1B [K05141]
- Tbk1 (102913039): (RefSeq) serine\/threonine-protein kinase TBK1 [K05410; EC 2.7.11.10]
- Irf3 (102913108): interferon regulatory factor 3 [K05411]
- Tap1 (102913172): ATP-binding cassette, subfamily B (MDR/TAP), member 2 [K05653; EC 7.4.2.14]
- Tap2 (102912551): ATP-binding cassette, subfamily B (MDR/TAP), member 3 [K05654; EC 7.4.2.14]
- Ptk2 (102925932): (RefSeq) focal adhesion kinase 1 isoform X4 [K05725; EC 2.7.10.2]
- Pak3 (102906039): (RefSeq) serine\/threonine-protein kinase PAK 3 isoform X1 [K05733; EC 2.7.11.1]
- Pak4 (102926429): (RefSeq) serine\/threonine-protein kinase PAK 4 [K05734; EC 2.7.11.1]
- Pak6 (102921140): (RefSeq) serine\/threonine-protein kinase PAK 6 [K05735; EC 2.7.11.1]
- Pak5 (102920636): (RefSeq) serine\/threonine-protein kinase PAK 5 [K05736; EC 2.7.11.1]
- Limk1 (102926353): (RefSeq) LIM domain kinase 1 isoform X1 [K05743; EC 2.7.11.1]
- Limk2 (102905745): (RefSeq) LIM domain kinase 2 isoform X1 [K05744; EC 2.7.11.1]
- Pxn (102913859): paxillin [K05760]
- Cfl2 (102903780): cofilin [K05765]
- Cfl1 (102905901): cofilin [K05765]
- Plcg2 (102923228): phosphatidylinositol phospholipase C, gamma-2 [K05859; EC 3.1.4.11]
- Cdc25c (102924425): (RefSeq) M-phase inducer phosphatase 3 isoform X1 [K05867; EC 3.1.3.48]
- Ccnb1 (102904969): (RefSeq) G2\/mitotic-specific cyclin-B1 [K05868]
- Ptk2b (102928849): (RefSeq) protein-tyrosine kinase 2-beta isoform X2 [K05871; EC 2.7.10.2]
- Ppp3r1 (102909152): serine/threonine-protein phosphatase 2B regulatory subunit [K06268]
- Ppp3r2 (102910627): serine/threonine-protein phosphatase 2B regulatory subunit [K06268]
- 143274365: serine/threonine-protein phosphatase 2B regulatory subunit [K06268]
- Cd3g (102919518): T-cell surface glycoprotein CD3 gamma chain [K06452]
- Cd247 (102903447): (RefSeq) T-cell surface glycoprotein CD3 zeta chain isoform X1 [K06453]
- Wee1 (102924749): (RefSeq) wee1-like protein kinase isoform X1 [K06632; EC 2.7.11.1]
- Wee2 (102927505): (RefSeq) wee1-like protein kinase 2 isoform X1 [K06632; EC 2.7.11.1]
- Atr (102915132): (RefSeq) serine\/threonine-protein kinase ATR isoform X1 [K06640; EC 2.7.11.1]
- Mtor (102909047): (RefSeq) serine\/threonine-protein kinase mTOR [K07203; EC 2.7.11.1]
- Ikbkb (102911820): (RefSeq) inhibitor of nuclear factor kappa-B kinase subunit beta [K07209; EC 2.7.11.10]
- Ikbkg (102918216): (RefSeq) NF-kappa-B essential modulator isoform X1 [K07210]
- Kras (102914260): GTPase KRas [K07827]
- Nras (102928135): GTPase NRas [K07828]
- Rac2 (102912249): Ras-related C3 botulinum toxin substrate 2 [K07860]
- Rac3 (102912285): Ras-related C3 botulinum toxin substrate 3 [K07861]
- Pdia3 (102910422): protein disulfide-isomerase A3 [K08056; EC 5.3.4.1]
- Calr (102904213): calreticulin [K08057]
- 102920093: calreticulin [K08057]
- Tapbp (102910225): TAP binding protein (tapasin) [K08058]
- 102918327: cytochrome c, testis-specific [K08738]
- 143273461: cytochrome c, somatic [K08738]
- Traf5 (102912912): TNF receptor-associated factor 5 [K09849]
- Tlr2 (102920333): (RefSeq) toll-like receptor 2 isoform X2 [K10159]
- Cul4a (102916952): cullin 4 [K10609]
- Cul4b (102923710): cullin 4 [K10609]
- Ddb1 (102922528): DNA damage-binding protein 1 [K10610]
- Cul5 (102925017): cullin 5 [K10612]
- 102910350: DDB1- and CUL4-associated factor 1-like isoform X1 [K11789; EC 2.7.11.1]
- Dcaf1 (102910979): (RefSeq) DDB1- and CUL4-associated factor 1 isoform X1 [K11789; EC 2.7.11.1]
- 102924357: DDB1- and CUL4-associated factor 1-like isoform X1 [K11789; EC 2.7.11.1]
- 143269686: DDB1- and CUL4-associated factor 1-like isoform X1 [K11789; EC 2.7.11.1]
- 143269687: LOW QUALITY PROTEIN: DDB1- and CUL4-associated factor 1-like [K11789; EC 2.7.11.1]
- 143269688: DDB1- and CUL4-associated factor 1-like isoform X1 [K11789; EC 2.7.11.1]
- Ap1g1 (102909247): AP-1 complex subunit gamma-1 [K12391]
- Ap1g2 (102928636): AP-1 complex subunit gamma-1 [K12391]
- Ap1b1 (102918431): AP-1 complex subunit beta-1 [K12392]
- Ap1m2 (102905397): AP-1 complex subunit mu [K12393]
- Ap1m1 (102913230): AP-1 complex subunit mu [K12393]
- Ap1s1 (102906145): AP-1 complex subunit sigma 1/2 [K12394]
- Ap1s2 (102921097): AP-1 complex subunit sigma 1/2 [K12394]
- Ap1s3 (102917499): AP-1 complex subunit sigma-3 [K12395]
- Bak1 (102913383): Bcl-2 homologous antagonist/killer [K14021]
- Nfatc2 (102915919): nuclear factor of activated T-cells, cytoplasmic 2 [K17332]
- Nfatc3 (102926431): nuclear factor of activated T-cells, cytoplasmic 3 [K17333]
- Nfatc4 (102916748): nuclear factor of activated T-cells, cytoplasmic 4 [K17334]
- Prkcb (102903918): (RefSeq) protein kinase C beta type isoform X2 [K19662; EC 2.7.11.13]
- Prkcg (102916546): (RefSeq) protein kinase C gamma type isoform X1 [K19663; EC 2.7.11.13]
- Ccnb2 (102914842): (RefSeq) G2\/mitotic-specific cyclin-B2 [K21770]
- Samhd1 (102911110): deoxynucleoside triphosphate triphosphohydrolase SAMHD1 [K22544; EC 3.1.5.-]
- Tapbpl (102907696): tapasin-related protein [K28445]
